Protein glycosylation in Candida dubliniensis CD36

Class: Protein modification. Proteins placed by automatic annotation (unreviewed entries).

Member: UDP-N-acetylglucosamine--dolichyl-phosphate N-acetylglucosaminephosphotransferase (EC 2.7.8.15). Genes: Cd36_22170 (B9WC75)
  a di-trans,poly-cis-dolichyl phosphate + UDP-N-acetyl-alpha-D-glucosamine = an N-acetyl-alpha-D-glucosaminyl-diphospho-di-trans,poly-cis-dolichol + UMP [RHEA:13289]
Member: chitobiosyldiphosphodolichol beta-mannosyltransferase (EC 2.4.1.142). Genes: Cd36_45550 (B9WGP5)
  an N,N'-diacetylchitobiosyl-diphospho-di-trans,poly-cis-dolichol + GDP-alpha-D-mannose = a beta-D-Man-(1->4)-beta-D-GlcNAc-(1->4)-alpha-D-GlcNAc-diphospho-di-trans,poly-cis-dolichol + GDP + H(+) [RHEA:13865]
Member: dolichyl-phosphate-mannose--protein mannosyltransferase (EC 2.4.1.109). Genes: Cd36_86850 (B9WER8), PMT6 (Cd36_44420, B9WGE0), Cd36_72530 (B9WKF2), Cd36_34920 (B9WMY4)
  a di-trans,poly-cis-dolichyl beta-D-mannosyl phosphate + L-seryl-[protein] = 3-O-(alpha-D-mannosyl)-L-seryl-[protein] + a di-trans,poly-cis-dolichyl phosphate + H(+) [RHEA:17377]
  a di-trans,poly-cis-dolichyl beta-D-mannosyl phosphate + L-threonyl-[protein] = 3-O-(alpha-D-mannosyl)-L-threonyl-[protein] + a di-trans,poly-cis-dolichyl phosphate + H(+) [RHEA:53396]
Member: dolichyl-phosphate beta-D-mannosyltransferase (EC 2.4.1.83). Genes: Cd36_07530 (B9W8I3)
  a di-trans,poly-cis-dolichyl phosphate + GDP-alpha-D-mannose = a di-trans,poly-cis-dolichyl beta-D-mannosyl phosphate + GDP [RHEA:21184]
Member: dolichyl-diphosphooligosaccharide--protein glycotransferase (EC 2.4.99.18). Genes: Cd36_16530 (B9WAL3)
  a di-trans,poly-cis-dolichyl diphosphooligosaccharide + L-asparaginyl-[protein] = N(4)-(oligosaccharide-(1->4)-N-acetyl-beta-D-glucosaminyl-(1->4)-N-acetyl-beta-D-glucosaminyl)-L-asparaginyl-[protein] + a di-trans,poly-cis-dolichyl diphosphate + H(+) [RHEA:22980]
Member: GDP-Man:Man1GlcNAc2-PP-dolichol alpha-1,3-mannosyltransferase (EC 2.4.1.132); GDP-Man:Man2GlcNAc2-PP-dolichol alpha-1,6-mannosyltransferase (EC 2.4.1.257). Genes: Cd36_64500 (B9WJ98)
  a beta-D-Man-(1->4)-beta-D-GlcNAc-(1->4)-alpha-D-GlcNAc-diphospho-di-trans,poly-cis-dolichol + GDP-alpha-D-mannose = an alpha-D-Man-(1->3)-beta-D-Man-(1->4)-beta-D-GlcNAc-(1->4)-alpha-D-GlcNAc-diphospho-di-trans,poly-cis-dolichol + GDP + H(+) [RHEA:29515]
  an alpha-D-Man-(1->3)-beta-D-Man-(1->4)-beta-D-GlcNAc-(1->4)-alpha-D-GlcNAc-diphospho-di-trans,poly-cis-dolichol + GDP-alpha-D-mannose = an alpha-D-Man-(1->3)-[alpha-D-Man-(1->6)]-beta-D-Man-(1->4)-beta-D-GlcNAc-(1->4)-alpha-D-GlcNAc-diphospho-di-trans,poly-cis-dolichol + GDP + H(+) [RHEA:29519]
Member: GDP-Man:Man3GlcNAc2-PP-dolichol alpha-1,2-mannosyltransferase (EC 2.4.1.131). Genes: Cd36_62460 (B9WIT9)
  an alpha-D-Man-(1->3)-[alpha-D-Man-(1->6)]-beta-D-Man-(1->4)-beta-D-GlcNAc-(1->4)-alpha-D-GlcNAc-diphospho-di-trans,poly-cis-dolichol + 2 GDP-alpha-D-mannose = an alpha-D-Man-(1->2)-alpha-D-Man-(1->2)-alpha-D-Man-(1->3)-[alpha-D-Man-(1->6)]-beta-D-Man-(1->4)-beta-D-GlcNAc-(1->4)-alpha-D-GlcNAc-diphospho-di-trans,poly-cis-dolichol + 2 GDP + 2 H(+) [RHEA:29523]
Member: dolichyl-P-Man:Man5GlcNAc2-PP-dolichol alpha-1,3-mannosyltransferase (EC 2.4.1.258). Genes: Cd36_64690 (B9WJB1)
  an alpha-D-Man-(1->2)-alpha-D-Man-(1->2)-alpha-D-Man-(1->3)-[alpha-D-Man-(1->6)]-beta-D-Man-(1->4)-beta-D-GlcNAc-(1->4)-alpha-D-GlcNAc-diphospho-di-trans,poly-cis-dolichol + a di-trans,poly-cis-dolichyl beta-D-mannosyl phosphate = an alpha-D-Man-(1->2)-alpha-D-Man-(1->2)-alpha-D-Man-(1->3)-[alpha-D-Man-(1->3)-alpha-D-Man-(1->6)]-beta-D-Man-(1->4)-beta-D-GlcNAc-(1->4)-alpha-D-GlcNAc-diphospho-di-trans,poly-cis-dolichol + a di-trans,poly-cis-dolichyl phosphate + H(+) [RHEA:29527]
Member: dolichyl-P-Man:Man7GlcNAc2-PP-dolichol alpha-1,6-mannosyltransferase (EC 2.4.1.260). Genes: Cd36_72630 (B9WKG2)
  an alpha-D-Man-(1->2)-alpha-D-Man-(1->2)-alpha-D-Man-(1->3)-[alpha-D-Man-(1->2)-alpha-D-Man-(1->3)-alpha-D-Man-(1->6)]-beta-D-Man-(1->4)-beta-D-GlcNAc-(1->4)-alpha-D-GlcNAc-diphospho-di-trans,poly-cis-dolichol + a di-trans,poly-cis-dolichyl beta-D-mannosyl phosphate = an alpha-D-Man-(1->2)-alpha-D-Man-(1->2)-alpha-D-Man-(1->3)-[alpha-D-Man-(1->2)-alpha-D-Man-(1->3)-[alpha-D-Man-(1->6)]-alpha-D-Man-(1->6)]-beta-D-Man-(1->4)-beta-D-GlcNAc-(1->4)-alpha-D-GlcNAc-diphospho-di-trans,poly-cis-dolichol + a di-trans,poly-cis-dolichyl phosphate + H(+) [RHEA:29535]
Member: dolichyl-P-Glc:Glc2Man9GlcNAc2-PP-dolichol alpha-1,2-glucosyltransferase (EC 2.4.1.256). Genes: Cd36_85320 (B9WEC2)
  an alpha-D-Glc-(1->3)-alpha-D-Glc-(1->3)-alpha-D-Man-(1->2)-alpha-D-Man-(1->2)-alpha-D-Man-(1->3)-[alpha-D-Man-(1->2)-alpha-D-Man-(1->3)-[alpha-D-Man-(1->2)-alpha-D-Man-(1->6)]-alpha-D-Man-(1->6)]-beta-D-Man-(1->4)-beta-D-GlcNAc-(1->4)-alpha-D-GlcNAc-diphospho-di-trans,poly-cis-dolichol + a di-trans,poly-cis-dolichyl beta-D-glucosyl phosphate = a alpha-D-Glc-(1->2)-alpha-D-Glc-(1->3)-alpha-D-Glc-(1->3)-alpha-D-Man-(1->2)-alpha-D-Man-(1->2)-alpha-D-Man-(1->3)-[alpha-D-Man-(1->2)-alpha-D-Man-(1->3)-[alpha-D-Man-(1->2)-alpha-D-Man-(1->6)]-alpha-D-Man-(1->6)]-beta-D-Man-(1->4)-beta-D-GlcNAc-(1->4)-alpha-D-GlcNAc-diphospho-di-trans,poly-cis-dolichol + a di-trans,poly-cis-dolichyl phosphate + H(+) [RHEA:29543]
Member: dolichyl-P-Glc:Glc1Man9GlcNAc2-PP-dolichol alpha-1,3-glucosyltransferase (EC 2.4.1.265). Genes: Cd36_81750 (B9WDF0)
  an alpha-D-Glc-(1->3)-alpha-D-Man-(1->2)-alpha-D-Man-(1->2)-alpha-D-Man-(1->3)-[alpha-D-Man-(1->2)-alpha-D-Man-(1->3)-[alpha-D-Man-(1->2)-alpha-D-Man-(1->6)]-alpha-D-Man-(1->6)]-beta-D-Man-(1->4)-beta-D-GlcNAc-(1->4)-alpha-D-GlcNAc-diphospho-di-trans,poly-cis-dolichol + a di-trans,poly-cis-dolichyl beta-D-glucosyl phosphate = an alpha-D-Glc-(1->3)-alpha-D-Glc-(1->3)-alpha-D-Man-(1->2)-alpha-D-Man-(1->2)-alpha-D-Man-(1->3)-[alpha-D-Man-(1->2)-alpha-D-Man-(1->3)-[alpha-D-Man-(1->2)-alpha-D-Man-(1->6)]-alpha-D-Man-(1->6)]-beta-D-Man-(1->4)-beta-D-GlcNAc-(1->4)-alpha-D-GlcNAc-diphospho-di-trans,poly-cis-dolichol + a di-trans,poly-cis-dolichyl phosphate + H(+) [RHEA:31307]
Member: ditrans,polycis-polyprenyl diphosphate synthase [(2E,6E)-farnesyl diphosphate specific] (EC 2.5.1.87). Genes: Cd36_84910 (B9WE84)
  n isopentenyl diphosphate + (2E,6E)-farnesyl diphosphate = a di-trans,poly-cis-polyprenyl diphosphate + n diphosphate [RHEA:53008]
Member: dolichyl-phosphate-mannose--protein mannosyltransferase (EC 2.4.1.109). Genes: Cd36_20500 (B9WBQ9)
  a di-trans,poly-cis-dolichyl beta-D-mannosyl phosphate + L-threonyl-[protein] = 3-O-(alpha-D-mannosyl)-L-threonyl-[protein] + a di-trans,poly-cis-dolichyl phosphate + H(+) [RHEA:53396]
  a di-trans,poly-cis-dolichyl beta-D-mannosyl phosphate + L-seryl-[protein] = 3-O-(alpha-D-mannosyl)-L-seryl-[protein] + a di-trans,poly-cis-dolichyl phosphate + H(+) [RHEA:17377]
Member: polyprenal reductase (EC 1.3.1.94). Genes: DFG10 (Cd36_23150, B9WCH2)
  a di-trans,poly-cis-dolichal + NADP(+) = a di-trans,poly-cis-polyprenal + NADPH + H(+) [RHEA:80727]
Other members. Genes: Cd36_02100 (B9W712), Cd36_03360 (B9W7D7), Cd36_04640 (B9W7R2), Cd36_06790 (B9W8B7), Cd36_09470 (B9W921), Cd36_09700 (B9W944), Cd36_10050 (B9W975), Cd36_10480 (B9W9C1), Cd36_16160 (B9WAH6), Cd36_24260 (B9WCT2), Cd36_82940 (B9WDQ8), Cd36_85500 (B9WED7), Cd36_85580 (B9WEE5), Cd36_41810 (B9WFP2), Cd36_44410 (B9WGD9), Cd36_52340 (B9WHH6), Cd36_52400 (B9WHI2), Cd36_60365 (B9WIC7), Cd36_73340 (B9WJR2), Cd36_30170 (B9WLS5), Cd36_30640 (B9WLW4), Cd36_32420 (B9WM92)
